MapMan bin: Phytohormone action > jasmonic acid
Species: Cucumis sativus
Database: MapMan bin assignment (MapMan store resource 536)
Identifier: 11.7
Parent bin: Phytohormone action
Child terms with annotated genes: Phytohormone action > jasmonic acid > biosynthesis (22); Phytohormone action > jasmonic acid > perception and signal transduction (2); Phytohormone action > jasmonic acid > conjugation and degradation (9); Phytohormone action > jasmonic acid > transport (2)

Phytohormone action > jasmonic acid > biosynthesis (22):
csav3_1g040870, csav3_2g024620, csav3_2g028330, csav3_3g007230, csav3_3g008950, csav3_4g023810, csav3_4g023820, csav3_4g023830, csav3_4g023840, csav3_4g023880, csav3_4g023910, csav3_4g023920, csav3_4g023930, csav3_4g037110, csav3_5g004440, csav3_5g023060, csav3_5g030460, csav3_5g039150, csav3_6g008720, csav3_7g010160, csav3_7g010170, csav3_7g034390

Phytohormone action > jasmonic acid > perception and signal transduction (2):
- csav3_3g030830
- csav3_5g008910

Phytohormone action > jasmonic acid > conjugation and degradation (9):
- csav3_3g008270
- csav3_3g033740
- csav3_3g045390
- csav3_5g010170
- csav3_3g037130
- csav3_3g027050
- csav3_1g000630
- csav3_5g010180
- csav3_1g014690

Phytohormone action > jasmonic acid > transport (2):
csav3_3g035230, csav3_5g026120
